Organism: Oryza sativa Japonica Group
Source: PlantRegMap

Genes with the motif in their promoter (739):
LOC_Os12g29030, LOC_Os10g28540, LOC_Os06g48420, LOC_Os08g15870, LOC_Os01g20820, LOC_Os04g35580, LOC_Os04g05870, LOC_Os05g42330, LOC_Os11g36840, LOC_Os05g03620, LOC_Os05g19810, LOC_Os02g26860, LOC_Os05g34520, LOC_Os05g22390, LOC_Os01g34910, LOC_Os04g13730, LOC_Os01g21960, LOC_Os06g29770, LOC_Os11g37320, LOC_Os07g30720, LOC_Os05g05720, ChrUn.fgenesh.gene.81, LOC_Os10g17260, LOC_Os07g37620, LOC_Os09g14310,
LOC_Os08g04160, LOC_Os05g35260, LOC_Os05g05700, LOC_Os08g34240, LOC_Os05g27440, LOC_Os01g40070, LOC_Os06g31544, LOC_Os10g04550, LOC_Os05g23170, LOC_Os05g43820, LOC_Os06g16340, LOC_Os10g05890, LOC_Os12g16650, LOC_Os08g12850, LOC_Os02g33420, LOC_Os03g15120, LOC_Os08g33370, LOC_Os12g08500, LOC_Os11g04890, LOC_Os11g22490, LOC_Os08g27910, LOC_Os06g46590, LOC_Os05g31160, LOC_Os01g49090, LOC_Os02g14480,
LOC_Os05g23260, LOC_Os09g21290, LOC_Os02g25040, LOC_Os05g18170, LOC_Os01g65110, LOC_Os11g35170, LOC_Os07g11010, LOC_Os08g40900, LOC_Os08g35590, LOC_Os08g20000, LOC_Os11g35550, LOC_Os01g50100, LOC_Os10g39120, LOC_Os11g34470, LOC_Os10g24180, LOC_Os03g23140, LOC_Os12g30570, LOC_Os02g36740, LOC_Os12g30740, LOC_Os01g52594, LOC_Os01g56220, LOC_Os02g57240, LOC_Os08g40980, LOC_Os07g39590, LOC_Os04g47330,
LOC_Os05g41760, LOC_Os04g29500, LOC_Os07g37210, LOC_Os05g44980, LOC_Os01g04330, LOC_Os05g52000, LOC_Os09g14220, LOC_Os10g24300, LOC_Os12g19330, LOC_Os02g44200, LOC_Os10g31580, LOC_Os06g45590, LOC_Os04g56500, LOC_Os12g10080, LOC_Os02g51290, LOC_Os12g10980, LOC_Os02g46790, LOC_Os06g09260, LOC_Os01g56680, LOC_Os07g41439, LOC_Os02g30620, LOC_Os04g21420, LOC_Os02g37570, LOC_Os01g02629, LOC_Os12g11180,
LOC_Os11g09450, LOC_Os11g07100, LOC_Os08g02250, LOC_Os04g59590, LOC_Os04g14110, LOC_Os05g43040, LOC_Os12g40160, LOC_Os12g41940, LOC_Os04g16850, LOC_Os12g09200, LOC_Os03g30430, LOC_Os09g23050, LOC_Os03g10950, LOC_Os05g27540, LOC_Os06g37120, LOC_Os11g07380, LOC_Os02g47300, LOC_Os08g11170, LOC_Os04g19040, LOC_Os11g24290, LOC_Os12g29420, LOC_Os04g06390, LOC_Os08g11470, LOC_Os05g04490, LOC_Os03g55100,
LOC_Os02g39570, LOC_Os03g13830, LOC_Os01g21500, LOC_Os01g13100, LOC_Os06g17200, LOC_Os08g07300, LOC_Os05g28510, LOC_Os06g03840, LOC_Os08g19670, LOC_Os03g57280, LOC_Os11g06520, LOC_Os04g18430, LOC_Os10g16770, LOC_Os06g29910, LOC_Os10g12700, LOC_Os02g20240, LOC_Os08g02840, LOC_Os01g33360, LOC_Os07g22300, LOC_Os01g67940, LOC_Os08g21030, LOC_Os02g56200, LOC_Os07g35620, LOC_Os10g39489, LOC_Os03g29120,
LOC_Os10g13790, LOC_Os10g18730, LOC_Os09g23084, LOC_Os01g13120, LOC_Os11g34040, LOC_Os06g18058, LOC_Os05g40750, LOC_Os05g06860, LOC_Os06g32700, LOC_Os03g31550, LOC_Os04g03250, LOC_Os02g24640, LOC_Os01g48410, LOC_Os08g41750, LOC_Os01g29280, LOC_Os01g51720, LOC_Os06g38190, LOC_Os12g03090, LOC_Os01g21970, LOC_Os07g44160, LOC_Os09g28410, LOC_Os06g40620, LOC_Os12g26020, LOC_Os10g31390, LOC_Os05g33810,
LOC_Os06g35520, LOC_Os10g17940, LOC_Os03g08900, LOC_Os06g25090, LOC_Os05g20250, LOC_Os02g04340, LOC_Os05g10625, LOC_Os05g45570, LOC_Os05g08020, LOC_Os03g23190, LOC_Os11g07980, LOC_Os03g34020, LOC_Os06g09300, LOC_Os12g26650, LOC_Os09g01190, LOC_Os12g30080, LOC_Os02g22290, LOC_Os01g08990, LOC_Os09g06620, LOC_Os02g01440, LOC_Os05g16900, LOC_Os02g41780, LOC_Os10g35220, LOC_Os04g32980, LOC_Os03g17730,
LOC_Os10g35460, LOC_Os01g11990, LOC_Os03g35490, LOC_Os05g48340, LOC_Os07g31410, LOC_Os03g39460, LOC_Os04g37530, LOC_Os09g01580, LOC_Os05g27810, LOC_Os09g06870, LOC_Os01g35310, LOC_Os02g06520, LOC_Os12g30890, LOC_Os01g60140, LOC_Os10g01008, LOC_Os01g13170, LOC_Os06g25590, LOC_Os01g04490, LOC_Os05g17500, LOC_Os09g09070, LOC_Os11g42440, LOC_Os06g12980, LOC_Os08g26160, LOC_Os06g25760, LOC_Os02g35660,
LOC_Os01g50259, LOC_Os01g15100, LOC_Os08g01530, LOC_Os10g12260, LOC_Os02g55050, LOC_Os04g06440, LOC_Os09g34940, LOC_Os10g06110, LOC_Os06g42960, LOC_Os11g23150, LOC_Os07g19390, LOC_Os12g14020, LOC_Os03g26770, LOC_Os12g16830, LOC_Os03g33328, LOC_Os08g22354, LOC_Os07g26360, ChrSy.fgenesh.gene.11, LOC_Os10g17210, LOC_Os02g53410, LOC_Os04g45230, LOC_Os04g30420, LOC_Os12g30410, LOC_Os08g06450, LOC_Os09g03230,
LOC_Os01g35670, LOC_Os11g10000, LOC_Os10g16740, LOC_Os05g37720, LOC_Os10g10050, LOC_Os04g53690, LOC_Os04g49160, LOC_Os12g19304, LOC_Os04g58810, LOC_Os03g59590, LOC_Os06g32160, LOC_Os12g30100, LOC_Os01g44260, LOC_Os04g48210, LOC_Os10g02760, LOC_Os03g33172, LOC_Os12g05290, LOC_Os04g43040, LOC_Os02g51510, LOC_Os12g33160, LOC_Os03g19920, LOC_Os06g15080, LOC_Os06g03710, LOC_Os08g35990, LOC_Os12g28940,
LOC_Os10g20050, LOC_Os10g07300, LOC_Os11g04650, LOC_Os05g17280, LOC_Os12g18280, LOC_Os04g13840, LOC_Os09g17140, LOC_Os11g45420, LOC_Os03g30660, LOC_Os11g05640, LOC_Os01g52400, LOC_Os05g26610, LOC_Os08g43590, LOC_Os05g39700, LOC_Os04g17010, LOC_Os12g27530, LOC_Os10g12804, LOC_Os03g10390, LOC_Os07g17740, LOC_Os04g13330, LOC_Os01g56180, LOC_Os08g25530, LOC_Os09g13290, LOC_Os03g24610, LOC_Os05g35274,
LOC_Os05g16880, LOC_Os11g08470, LOC_Os05g02780, LOC_Os10g12790, LOC_Os11g26930, LOC_Os11g27660, LOC_Os08g34580, LOC_Os03g46400, LOC_Os06g43210, LOC_Os10g35320, LOC_Os09g34020, LOC_Os08g05240, LOC_Os02g25400, LOC_Os08g08540, LOC_Os05g20690, LOC_Os10g14250, LOC_Os05g07490, LOC_Os03g23980, LOC_Os05g10620, LOC_Os02g40770, LOC_Os01g59680, LOC_Os07g37400, LOC_Os03g41080, LOC_Os05g35780, LOC_Os07g24380,
LOC_Os11g35090, LOC_Os05g51940, LOC_Os11g18430, LOC_Os01g44010, LOC_Os05g18240, LOC_Os11g19680, LOC_Os12g23510, LOC_Os09g03040, LOC_Os05g22850, LOC_Os12g27280, LOC_Os01g22760, LOC_Os06g38960, LOC_Os03g08940, LOC_Os07g17760, LOC_Os12g29060, LOC_Os10g30910, LOC_Os04g02280, LOC_Os04g36650, LOC_Os10g21540, LOC_Os08g43490, LOC_Os03g55320, LOC_Os10g35780, LOC_Os09g14370, LOC_Os03g24900, LOC_Os05g14130,
LOC_Os12g17020, LOC_Os11g08235, LOC_Os05g19890, LOC_Os06g42260, LOC_Os04g33250, LOC_Os04g33760, LOC_Os11g02870, LOC_Os06g09250, LOC_Os11g33466, LOC_Os01g22300, LOC_Os04g13710, LOC_Os10g39710, LOC_Os05g05470, LOC_Os03g37930, LOC_Os03g24640, LOC_Os11g05880, LOC_Os05g26270, LOC_Os02g39670, LOC_Os01g48580, LOC_Os10g22980, LOC_Os10g07460, LOC_Os07g17650, LOC_Os02g29510, LOC_Os07g27650, LOC_Os05g49820,
LOC_Os12g07480, LOC_Os04g38150, LOC_Os12g15850, LOC_Os08g08520, LOC_Os04g48230, LOC_Os01g60230, LOC_Os03g33319, LOC_Os07g03550, LOC_Os02g52160, LOC_Os02g05244, LOC_Os02g21890, LOC_Os01g14270, LOC_Os10g24160, LOC_Os09g28440, LOC_Os05g18270, LOC_Os06g37510, LOC_Os09g30490, LOC_Os02g24530, LOC_Os12g14870, LOC_Os04g28920, LOC_Os04g07070, LOC_Os06g10355, LOC_Os02g03720, LOC_Os01g04100, LOC_Os01g64930,
LOC_Os05g14300, LOC_Os06g17620, LOC_Os02g31200, LOC_Os05g03574, LOC_Os04g55240, LOC_Os11g07950, LOC_Os04g06420, LOC_Os05g17350, LOC_Os01g41060, LOC_Os07g49350, LOC_Os07g45820, LOC_Os02g18000, LOC_Os09g19830, LOC_Os06g38115, LOC_Os02g48820, LOC_Os07g25500, LOC_Os08g22700, LOC_Os12g34830, LOC_Os04g26510, LOC_Os10g32670, LOC_Os02g15250, LOC_Os04g34120, LOC_Os03g45920, LOC_Os11g27264, LOC_Os04g57170,
LOC_Os02g12740, LOC_Os08g08260, LOC_Os02g44530, LOC_Os08g44850, LOC_Os07g05120, LOC_Os02g50570, LOC_Os09g04240, LOC_Os05g32660, LOC_Os06g49350, MHZ4, LOC_Os07g45700, LOC_Os08g31120, LOC_Os04g19050, LOC_Os02g14590, LOC_Os06g09630, LOC_Os12g34750, LOC_Os08g14640, LOC_Os11g29030, LOC_Os05g34550, LOC_Os09g23840, LOC_Os04g20270, LOC_Os12g01980, LOC_Os01g31090, LOC_Os05g19780, LOC_Os01g35840,
LOC_Os10g13340, LOC_Os05g13650, LOC_Os11g22860, LOC_Os12g32230, LOC_Os11g27710, LOC_Os11g23000, LOC_Os02g02560, LOC_Os06g21560, LOC_Os06g03020, LOC_Os11g11660, LOC_Os11g22440, LOC_Os06g09860, LOC_Os04g11270, LOC_Os05g41490, LOC_Os01g08520, LOC_Os06g31670, LOC_Os09g07990, LOC_Os04g13350, LOC_Os01g35580, LOC_Os02g46290, LOC_Os09g13990, LOC_Os04g38310, LOC_Os12g26910, LOC_Os09g20400, LOC_Os05g27090,
LOC_Os02g07709, LOC_Os02g25590, LOC_Os08g28319, LOC_Os12g34524, LOC_Os12g33870, LOC_Os10g21784, LOC_Os11g30750, LOC_Os01g13820, LOC_Os08g27370, LOC_Os04g08610, LOC_Os01g51190, LOC_Os01g62910, LOC_Os09g27550, LOC_Os03g17840, LOC_Os10g18590, LOC_Os07g02960, LOC_Os09g20150, LOC_Os12g26570, LOC_Os08g20290, LOC_Os06g36620, LOC_Os02g50670, LOC_Os02g19010, LOC_Os06g37935, LOC_Os09g37770, LOC_Os07g34490,
LOC_Os02g16360, LOC_Os05g33360, LOC_Os02g58530, LOC_Os11g31060, LOC_Os02g55070, LOC_Os10g17150, LOC_Os03g08700, LOC_Os06g04480, LOC_Os06g26060, LOC_Os04g12690, LOC_Os02g45870, LOC_Os05g03550, LOC_Os02g16370, LOC_Os08g05340, LOC_Os07g42310, LOC_Os10g40584, LOC_Os03g64280, LOC_Os11g43780, LOC_Os03g39500, LOC_Os07g04650, LOC_Os03g58300, LOC_Os10g24140, LOC_Os01g65986, LOC_Os03g57400, LOC_Os02g38920,
LOC_Os01g64840, LOC_Os05g35400, LOC_Os08g40170, LOC_Os07g32920, LOC_Os06g46570, LOC_Os06g47820, LOC_Os04g48280, LOC_Os06g39906, LOC_Os03g21530, LOC_Os06g23350, LOC_Os05g39610, LOC_Os08g36920, LOC_Os05g30950, LOC_Os02g15010, LOC_Os01g35550, LOC_Os07g31720, LOC_Os09g17020, LOC_Os05g35250, LOC_Os01g38010, LOC_Os04g07480, LOC_Os05g11610, LOC_Os04g13940, LOC_Os05g17290, LOC_Os12g34140, LOC_Os05g10600,
LOC_Os12g29530, LOC_Os03g52594, LOC_Os02g07010, LOC_Os03g16860, LOC_Os01g70960, LOC_Os10g09890, LOC_Os04g24165, LOC_Os02g12990, LOC_Os10g39880, LOC_Os05g17130, LOC_Os04g05270, LOC_Os02g17880, LOC_Os10g24170, LOC_Os02g29890, LOC_Os11g03400, LOC_Os09g27820, LOC_Os11g44680, LOC_Os01g71840, LOC_Os02g39000, LOC_Os02g49470, LOC_Os12g32980, LOC_Os07g38430, LOC_Os06g40070, LOC_Os03g44636, LOC_Os10g12800,
LOC_Os02g50404, LOC_Os11g22430, LOC_Os04g18280, LOC_Os08g21020, LOC_Os01g50200, LOC_Os05g06920, LOC_Os08g01610, LOC_Os02g53380, LOC_Os05g17450, LOC_Os04g19030, LOC_Os06g34330, LOC_Os09g38870, LOC_Os12g39320, LOC_Os01g24380, LOC_Os04g25280, LOC_Os11g34510, LOC_Os04g22570, LOC_Os06g09240, LOC_Os09g14330, LOC_Os03g26490, LOC_Os04g18244, LOC_Os01g54060, LOC_Os02g01720, LOC_Os08g19200, LOC_Os04g17810,
LOC_Os11g26030, LOC_Os03g21520, LOC_Os11g14310, LOC_Os03g32990, LOC_Os06g44800, LOC_Os06g30710, LOC_Os01g31590, LOC_Os02g39450, LOC_Os02g02920, LOC_Os03g21720, LOC_Os07g08550, LOC_Os10g42420, LOC_Os12g28380, LOC_Os09g36470, LOC_Os02g18064, LOC_Os06g28840, LOC_Os08g39440, LOC_Os06g22490, LOC_Os07g28070, LOC_Os10g11570, LOC_Os11g16910, LOC_Os04g21900, LOC_Os04g48000, LOC_Os10g20600, LOC_Os11g36930,
LOC_Os02g15750, LOC_Os10g24260, LOC_Os04g28990, LOC_Os06g25130, LOC_Os08g27380, LOC_Os01g58500, LOC_Os09g37860, LOC_Os08g24970, LOC_Os03g40290, LOC_Os06g31800, LOC_Os01g66000, LOC_Os08g23510, LOC_Os02g17200, LOC_Os11g41440, LOC_Os09g23170, LOC_Os01g10020, LOC_Os07g38230, LOC_Os06g27570, LOC_Os05g32720, LOC_Os05g04700, LOC_Os05g00988, LOC_Os10g15320, LOC_Os12g35510, LOC_Os10g29514, LOC_Os09g15310,
LOC_Os06g43640, LOC_Os06g05130, LOC_Os05g11700, LOC_Os06g32770, LOC_Os07g37240, LOC_Os04g35460, LOC_Os06g18890, LOC_Os10g12640, LOC_Os09g21070, LOC_Os04g38110, LOC_Os10g12816, LOC_Os06g48320, LOC_Os01g35540, LOC_Os03g35970, LOC_Os04g37430, LOC_Os09g24320, LOC_Os05g32530, LOC_Os01g57370, LOC_Os03g49524, LOC_Os06g16850, LOC_Os07g16970, LOC_Os07g04040, LOC_Os03g04140, LOC_Os12g07900, LOC_Os11g42080,
LOC_Os09g09180, LOC_Os10g35100, LOC_Os01g62190, LOC_Os07g24890, LOC_Os02g05310, LOC_Os03g58110, LOC_Os12g16150, LOC_Os07g24000, LOC_Os06g45680, LOC_Os06g31380, LOC_Os07g26440, LOC_Os09g15930, LOC_Os06g17640, LOC_Os08g13250, LOC_Os01g28600, LOC_Os02g44550, LOC_Os02g43550, LOC_Os04g49660, LOC_Os07g42190, LOC_Os07g14960, LOC_Os07g27400, LOC_Os04g58850, LOC_Os01g63930, LOC_Os07g22280, LOC_Os03g49500,
LOC_Os07g03570, LOC_Os10g17320, LOC_Os07g48700, LOC_Os06g49920, LOC_Os01g04830, LOC_Os11g25680, LOC_Os06g48410, LOC_Os08g24230, LOC_Os01g58510, LOC_Os12g17430, LOC_Os04g06388, LOC_Os03g35670, LOC_Os04g58370, LOC_Os12g19230, LOC_Os05g40360, LOC_Os03g21040, LOC_Os03g20390, LOC_Os12g28670, LOC_Os01g35360, LOC_Os11g12420, LOC_Os11g44600, LOC_Os05g44060, LOC_Os11g45580, LOC_Os11g04409, LOC_Os08g21450,
LOC_Os04g02300, LOC_Os01g57030, LOC_Os08g29500, LOC_Os05g05130, LOC_Os11g26420, LOC_Os11g09280, LOC_Os05g05346, LOC_Os02g52880, LOC_Os11g27670, LOC_Os04g07360, LOC_Os11g43100, LOC_Os05g18260, LOC_Os02g16970, LOC_Os02g47190

Regulon: LOC_Os07g30774 targets
